Phylloquinone biosynthesis in Prochlorococcus marinus subsp. marinus str. CCMP1375

Class: Cofactor biosynthesis. Proteins placed by automatic annotation (unreviewed entries).

Member: 1,4-dihydroxy-2-naphthoyl-CoA synthase (EC 4.1.3.36). Genes: menB (Pro_1053, Q7VBN9)
  2-succinylbenzoyl-CoA + H(+) = 1,4-dihydroxy-2-naphthoyl-CoA + H2O [RHEA:26562]
Member: demethylphylloquinol methyltransferase (EC 2.1.1.329). Genes: menG (Pro_0427, Q7VDF0)
  demethylphylloquinol + S-adenosyl-L-methionine = phylloquinol + S-adenosyl-L-homocysteine + H(+) [RHEA:40551]
Member: 2-carboxy-1,4-naphthoquinone phytyltransferase (EC 2.5.1.130). Genes: menA (Pro_0201, Q7VE13)
  2-carboxy-1,4-naphthoquinone + phytyl diphosphate + H(+) = demethylphylloquinone + CO2 + diphosphate [RHEA:47740]
